Pathway: Glycolysis / Gluconeogenesis - Polynucleobacter antarcticus
KEGG pathway pani00010
Organism: Polynucleobacter antarcticus (Prokaryotes > Bacteria > Betaproteobacteria > Polynucleobacter)
Genes are placed on KEGG's reference pathway by orthology. The organism may not use every step.
Only part of this genome's gene assignments is listed here.
Class: Metabolism > Carbohydrate metabolism

[Glycolysis, core module involving three-carbon compounds (module M00002, complete in this genome)]
Step 1: Glycerone phosphate <=> D-Glyceraldehyde 3-phosphate. D-Glyceraldehyde 3-phosphate <=> Glycerone phosphate (R01015, EC 5.3.1.1). Catalysed by triosephosphate isomerase (TIM): DCO16_04180.
Step 2: D-Glyceraldehyde 3-phosphate <=> 3-Phospho-D-glyceroyl phosphate. D-Glyceraldehyde 3-phosphate + Orthophosphate + NAD+ <=> 3-Phospho-D-glyceroyl phosphate + NADH + H+ (R01061, EC 1.2.1.12). Catalysed by glyceraldehyde 3-phosphate dehydrogenase (phosphorylating): gap (DCO16_01180).
Step 3: 3-Phospho-D-glyceroyl phosphate <=> 3-Phospho-D-glycerate. ATP + 3-Phospho-D-glycerate <=> ADP + 3-Phospho-D-glyceroyl phosphate (R01512, EC 2.7.2.3). Catalysed by phosphoglycerate kinase: pgk (DCO16_09770).
Step 4: 3-Phospho-D-glycerate <=> 2-Phospho-D-glycerate. 2-Phospho-D-glycerate <=> 3-Phospho-D-glycerate (R01518, EC 5.4.2.11). Catalysed by 2,3-bisphosphoglycerate-dependent phosphoglycerate mutase: DCO16_10910.
Step 5: 2-Phospho-D-glycerate <=> Phosphoenolpyruvate. 2-Phospho-D-glycerate <=> Phosphoenolpyruvate + H2O (R00658, EC 4.2.1.11). Catalysed by enolase 1/2/3: DCO16_05630.
Step 6: Phosphoenolpyruvate => Pyruvate. ATP + Pyruvate <=> ADP + Phosphoenolpyruvate (R00200, EC 2.7.1.40). Catalysed by pyruvate kinase: pyk (DCO16_09765).

[Pyruvate oxidation, pyruvate => acetyl-CoA (module M00307, complete in this genome)]
Step 1: Pyruvate + Thiamin diphosphate => 2-(alpha-Hydroxyethyl)thiamine diphosphate. Pyruvate + Thiamin diphosphate <=> 2-(alpha-Hydroxyethyl)thiamine diphosphate + CO2 (R00014, EC 1.2.4.1). Catalysed by pyruvate dehydrogenase E1 component: aceE (DCO16_05005).
Step 2: 2-(alpha-Hydroxyethyl)thiamine diphosphate + Enzyme N6-(lipoyl)lysine <=> [Dihydrolipoyllysine-residue acetyltransferase] S-acetyldihydrolipoyllysine + Thiamin diphosphate (R03270, EC 1.2.4.1). Catalysed by pyruvate dehydrogenase E1 component: aceE.
Step 3: [Dihydrolipoyllysine-residue acetyltransferase] S-acetyldihydrolipoyllysine <=> Acetyl-CoA + Enzyme N6-(dihydrolipoyl)lysine. Acetyl-CoA + Enzyme N6-(dihydrolipoyl)lysine <=> CoA + [Dihydrolipoyllysine-residue acetyltransferase] S-acetyldihydrolipoyllysine (R02569, EC 2.3.1.12). Catalysed by pyruvate dehydrogenase E2 component (dihydrolipoyllysine-residue acetyltransferase): aceF (DCO16_05010).
Alternative to steps 1-3: Pyruvate => Acetyl-CoA. Pyruvate + CoA + NAD+ <=> Acetyl-CoA + CO2 + NADH + H+ (R00209, EC 1.2.1.104). Catalysed by pyruvate dehydrogenase E1 component: aceE; dihydrolipoyl dehydrogenase: lpdA (DCO16_05015), lpdA (DCO16_06455); pyruvate dehydrogenase E2 component (dihydrolipoyllysine-residue acetyltransferase): aceF.
Step 4: Enzyme N6-(dihydrolipoyl)lysine <=> Enzyme N6-(lipoyl)lysine. Enzyme N6-(dihydrolipoyl)lysine + NAD+ <=> Enzyme N6-(lipoyl)lysine + NADH + H+ (R07618, EC 1.8.1.4). Catalysed by dihydrolipoyl dehydrogenase: lpdA.

[Further reactions]
alpha-D-Glucose 6-phosphate <=> D-Fructose 6-phosphate (R13199, EC 5.3.1.9). Catalysed by glucose-6-phosphate isomerase: DCO16_01840.
alpha-D-Glucose 6-phosphate <=> beta-D-Glucose 6-phosphate (R02739, EC 5.3.1.9). Catalysed by glucose-6-phosphate isomerase: DCO16_01840.
alpha-D-Glucose 6-phosphate <=> beta-D-Fructose 6-phosphate (R02740, EC 5.3.1.9). Catalysed by glucose-6-phosphate isomerase: DCO16_01840.
Acetate => Acetyl-CoA. ATP + Acetate + CoA <=> AMP + Diphosphate + Acetyl-CoA (R00235, EC 6.2.1.1). Catalysed by acetyl-CoA synthetase: acs (DCO16_01980).
Acetaldehyde <=> Acetate. Acetaldehyde + NADP+ + H2O <=> Acetate + NADPH + H+ (R00711, EC 1.2.1.-). Catalysed by aldehyde dehydrogenase: DCO16_04780.

[Modules complete in this genome]
Glycolysis, core module involving three-carbon compounds (M00002)
Gluconeogenesis, oxaloacetate => fructose-6P (M00003)
Pyruvate oxidation, pyruvate => acetyl-CoA (M00307)
